Pentose and glucuronate interconversion in Anaerobutyricum hallii

Class: Carbohydrate metabolism. Proteins placed by automatic annotation (unreviewed entries).

Member: mannonate dehydratase (EC 4.2.1.8). Genes: uxuA (EHLA_2828, A0A285PVZ6)
  D-mannonate = 2-dehydro-3-deoxy-D-gluconate + H2O [RHEA:20097]
